Organism: Acinetobacter puyangensis. Proteins placed by automatic annotation (unreviewed entries).

Sub-pathway: acetyl-CoA from acetate
Step 1 of 2: acetate kinase (EC 2.7.2.1). Genes: ackA (SAMN05421731_101365, A0A240E547)
  acetate + ATP = acetyl phosphate + ADP [RHEA:11352]
Step 2 of 2: phosphate acetyltransferase (EC 2.3.1.8). Genes: SAMN05421731_101364 (A0A240E3I2)
  acetyl-CoA + phosphate = acetyl phosphate + CoA [RHEA:19521]

Pathway: acetyl-CoA biosynthesis (metabolic intermediate biosynthesis) in Acinetobacter puyangensis.
